A KEGG organism pathway
Organism: Dietzia psychralcaliphila (Prokaryotes > Bacteria > Actinomycetota > Dietzia)
Projected from a reference pathway through KEGG orthologs, so not all of it need apply to this organism.

[Reaction sequence 1 (genes listed for only part of it)]
Step 1: Phosphoenolpyruvate + D-Erythrose 4-phosphate => 2-Dehydro-3-deoxy-D-arabino-heptonate 7-phosphate. Phosphoenolpyruvate + D-Erythrose 4-phosphate + H2O <=> 2-Dehydro-3-deoxy-D-arabino-heptonate 7-phosphate + Orthophosphate (R01826, EC 2.5.1.54). Catalysed by 3-deoxy-7-phosphoheptulonate synthase: A6048_06280, A6048_10650.
Step 2: 2-Dehydro-3-deoxy-D-arabino-heptonate 7-phosphate => 3-Dehydroquinate. 2-Dehydro-3-deoxy-D-arabino-heptonate 7-phosphate <=> 3-Dehydroquinate + Orthophosphate (R03083, EC 4.2.3.4). Catalysed by 3-dehydroquinate synthase: A6048_08695.
Step 3: 3-Dehydroquinate <=> 3-Dehydroshikimate. 3-Dehydroquinate <=> 3-Dehydroshikimate + H2O (R03084, EC 4.2.1.10). Catalysed by 3-dehydroquinate dehydratase I: A6048_16140.
Step 4: 3-Dehydroshikimate <=> Shikimate. Reaction R02413. No gene is listed for this step.
Step 5: Shikimate => Shikimate 3-phosphate. ATP + Shikimate <=> ADP + Shikimate 3-phosphate (R02412, EC 2.7.1.71). Catalysed by shikimate kinase: A6048_08700.
Step 6: Shikimate 3-phosphate <=> 5-O-(1-Carboxyvinyl)-3-phosphoshikimate. Phosphoenolpyruvate + Shikimate 3-phosphate <=> Orthophosphate + 5-O-(1-Carboxyvinyl)-3-phosphoshikimate (R03460, EC 2.5.1.19). Catalysed by 3-phosphoshikimate 1-carboxyvinyltransferase: A6048_04720.
Step 7: 5-O-(1-Carboxyvinyl)-3-phosphoshikimate => Chorismate. 5-O-(1-Carboxyvinyl)-3-phosphoshikimate <=> Chorismate + Orthophosphate (R01714, EC 4.2.3.5). Catalysed by chorismate synthase: A6048_08705.

[Reaction sequence 2]
Step 1: Chorismate => Anthranilate. Chorismate + Ammonia <=> Anthranilate + Pyruvate + H2O (R00985, EC 4.1.3.27). Catalysed by anthranilate synthase component I: A6048_06865. Alternatively: Chorismate + L-Glutamine <=> Anthranilate + Pyruvate + L-Glutamate (R00986, EC 4.1.3.27). Catalysed by anthranilate synthase component I: A6048_06865.
Step 2: Anthranilate <=> N-(5-Phospho-D-ribosyl)anthranilate. N-(5-Phospho-D-ribosyl)anthranilate + Diphosphate <=> Anthranilate + 5-Phospho-alpha-D-ribose 1-diphosphate (R01073, EC 2.4.2.18). Catalysed by anthranilate phosphoribosyltransferase: A6048_06225.
Step 3: N-(5-Phospho-D-ribosyl)anthranilate <=> 1-(2-Carboxyphenylamino)-1-deoxy-D-ribulose 5-phosphate (R03509, EC 5.3.1.24). Catalysed by phosphoribosyl isomerase A: A6048_06840.
Step 4: 1-(2-Carboxyphenylamino)-1-deoxy-D-ribulose 5-phosphate <=> Indoleglycerol phosphate. 1-(2-Carboxyphenylamino)-1-deoxy-D-ribulose 5-phosphate <=> Indoleglycerol phosphate + CO2 + H2O (R03508, EC 4.1.1.48). Catalysed by indole-3-glycerol phosphate synthase: A6048_06875.
Step 5: Indoleglycerol phosphate <=> L-Tryptophan. L-Serine + Indoleglycerol phosphate <=> L-Tryptophan + D-Glyceraldehyde 3-phosphate + H2O (R02722, EC 4.2.1.20). Catalysed by tryptophan synthase alpha chain: A6048_06885; tryptophan synthase beta chain: A6048_06880; tryptophan synthase beta chain: A6048_00120.

[Reaction sequence 3]
Step 1: Chorismate <=> Prephenate (R01715, EC 5.4.99.5). Catalysed by chorismate mutase: A6048_12060.
Step 2: Prephenate => Phenylpyruvate. Prephenate <=> Phenylpyruvate + H2O + CO2 (R01373, EC 4.2.1.51). Catalysed by prephenate dehydratase: A6048_01390.
Step 3: Phenylpyruvate <=> L-Phenylalanine. L-Phenylalanine + 2-Oxoglutarate <=> Phenylpyruvate + L-Glutamate (R00694, EC 2.6.1.9). Catalysed by histidinol-phosphate aminotransferase: A6048_01700, A6048_06010, A6048_06815.

[Reaction sequence 4]
Step 1: Chorismate <=> Prephenate. Reaction R01715 (A6048_12060), as in step 1 of reaction sequence 3.
Step 2: Prephenate <=> 3-(4-Hydroxyphenyl)pyruvate. Prephenate + NAD+ <=> 3-(4-Hydroxyphenyl)pyruvate + CO2 + NADH + H+ (R01728, EC 1.3.1.12). Catalysed by prephenate dehydrogenase: A6048_01775.
Step 3: 3-(4-Hydroxyphenyl)pyruvate <=> L-Tyrosine. L-Tyrosine + 2-Oxoglutarate <=> 3-(4-Hydroxyphenyl)pyruvate + L-Glutamate (R00734, EC 2.6.1.9). Catalysed by histidinol-phosphate aminotransferase: A6048_01700, A6048_06010, A6048_06815.

[Further reactions]
  L-Arogenate => L-Phenylalanine. L-Arogenate <=> L-Phenylalanine + H2O + CO2 (R00691, EC 4.2.1.51). Catalysed by prephenate dehydratase: A6048_01390.
  Indoleglycerol phosphate <=> Indole. Indoleglycerol phosphate <=> Indole + D-Glyceraldehyde 3-phosphate (R02340, EC 4.2.1.20). Catalysed by tryptophan synthase alpha chain: A6048_06885; tryptophan synthase beta chain: A6048_06880; tryptophan synthase beta chain: A6048_00120.
  Indole => L-Tryptophan. L-Serine + Indole <=> L-Tryptophan + H2O (R00674, EC 4.2.1.20). Catalysed by tryptophan synthase alpha chain: A6048_06885; tryptophan synthase beta chain: A6048_06880; tryptophan synthase beta chain: A6048_00120.

Name of this pathway: Phenylalanine, tyrosine and tryptophan biosynthesis - Dietzia psychralcaliphila
KEGG pathway dpc00400
Class: Metabolism > Amino acid metabolism
